A KEGG organism pathway
Organism: Pteropus vampyrus (large flying fox) (Eukaryotes > Animals > Mammals > Chiroptera)
Derived from the reference map by orthology, which does not show that the pathway is active here.

Reaction sequence 1:
(1) GTP => Formamidopyrimidine nucleoside triphosphate. GTP + H2O <=> Formamidopyrimidine nucleoside triphosphate (R00428, EC 3.5.4.16). Catalysed by GTP cyclohydrolase IA: GCH1 (105310170).
(2) Formamidopyrimidine nucleoside triphosphate => 2,5-Diaminopyrimidine nucleoside triphosphate. Formamidopyrimidine nucleoside triphosphate + H2O <=> 2,5-Diaminopyrimidine nucleoside triphosphate + Formate (R05046, EC 3.5.4.16). Catalysed by GTP cyclohydrolase IA: GCH1.
(3) 2,5-Diaminopyrimidine nucleoside triphosphate <=> 2,5-Diamino-6-(5'-triphosphoryl-3',4'-trihydroxy-2'-oxopentyl)-amino-4-oxopyrimidine (R05048, EC 3.5.4.16). Catalysed by GTP cyclohydrolase IA: GCH1.
(4) 2,5-Diamino-6-(5'-triphosphoryl-3',4'-trihydroxy-2'-oxopentyl)-amino-4-oxopyrimidine => 7,8-Dihydroneopterin 3'-triphosphate. 7,8-Dihydroneopterin 3'-triphosphate + H2O <=> 2,5-Diamino-6-(5'-triphosphoryl-3',4'-trihydroxy-2'-oxopentyl)-amino-4-oxopyrimidine (R04639, EC 3.5.4.16). Catalysed by GTP cyclohydrolase IA: GCH1.
(5) 7,8-Dihydroneopterin 3'-triphosphate => 6-Pyruvoyltetrahydropterin. 7,8-Dihydroneopterin 3'-triphosphate <=> 6-Pyruvoyltetrahydropterin + Triphosphate (R04286, EC 4.2.3.12). Catalysed by 6-pyruvoyltetrahydropterin/6-carboxytetrahydropterin synthase: PTS (105295628).
(6) 6-Pyruvoyltetrahydropterin => Tetrahydrobiopterin. Tetrahydrobiopterin + 2 NADP+ <=> 6-Pyruvoyltetrahydropterin + 2 NADPH + 2 H+ (R08208, EC 1.1.1.153). Catalysed by sepiapterin reductase: SPR (105290764).

Reaction sequence 2 (genes listed for only part of it):
(1) GTP => Formamidopyrimidine nucleoside triphosphate. Reaction R00428 (GCH1), as in step 1 of reaction sequence 1.
(2) Formamidopyrimidine nucleoside triphosphate => 2,5-Diaminopyrimidine nucleoside triphosphate. Reaction R05046 (GCH1), as in step 2 of reaction sequence 1.
(3) 2,5-Diaminopyrimidine nucleoside triphosphate => 2,5-Diamino-6-(5'-triphosphoryl-3',4'-trihydroxy-2'-oxopentyl)-amino-4-oxopyrimidine. Reaction R05048 (GCH1), as in step 3 of reaction sequence 1.
(4) 2,5-Diamino-6-(5'-triphosphoryl-3',4'-trihydroxy-2'-oxopentyl)-amino-4-oxopyrimidine => 7,8-Dihydroneopterin 3'-triphosphate. Reaction R04639 (GCH1), as in step 4 of reaction sequence 1.
(5) 7,8-Dihydroneopterin 3'-triphosphate => Dihydroneopterin phosphate. Reaction R04638. No gene is listed for this step.
(6) Dihydroneopterin phosphate => 7,8-Dihydroneopterin. Reaction R04621. No gene is listed for this step.
- Alternative to steps 5-6: 7,8-Dihydroneopterin 3'-triphosphate => 7,8-Dihydroneopterin. 7,8-Dihydroneopterin 3'-triphosphate + 3 H2O <=> 7,8-Dihydroneopterin + 3 Orthophosphate (R04620, EC 3.1.3.1). Catalysed by alkaline phosphatase: ALPL (105290657), 105306003, 105308020.
(7) 7,8-Dihydroneopterin => 6-(Hydroxymethyl)-7,8-dihydropterin. Reaction R03504. No gene is listed for this step.
(8) 6-(Hydroxymethyl)-7,8-dihydropterin => 6-Hydroxymethyl-7,8-dihydropterin diphosphate. Reaction R03503. No gene is listed for this step.
(9) From the product of step 7: 6-(Hydroxymethyl)-7,8-dihydropterin => Dihydropteroate. Reaction R03066. No gene is listed for this step.
(10) From the product of step 8: 6-Hydroxymethyl-7,8-dihydropterin diphosphate => Dihydropteroate. Reaction R03067. No gene is listed for this step.
(11) Dihydropteroate => Dihydrofolate. ATP + Dihydropteroate + L-Glutamate <=> ADP + Orthophosphate + Dihydrofolate (R02237, EC 6.3.2.17). Catalysed by folylpolyglutamate synthase: FPGS (105294834).
(12) Dihydrofolate <=> Tetrahydrofolate. Tetrahydrofolate + NAD+ <=> Dihydrofolate + NADH + H+ (R00936, EC 1.5.1.3). Catalysed by dihydrofolate reductase: DHFR (105303737). Alternatively: Tetrahydrofolate + NADP+ <=> Dihydrofolate + NADPH + H+ (R00939, EC 1.5.1.3). Catalysed by dihydrofolate reductase: DHFR.

Reaction sequence 3 (genes listed for only part of it):
(1) GTP => (8S)-3',8-Cyclo-7,8-dihydroguanosine 5'-triphosphate. GTP + S-Adenosyl-L-methionine + Reduced acceptor <=> (8S)-3',8-Cyclo-7,8-dihydroguanosine 5'-triphosphate + 5'-Deoxyadenosine + L-Methionine + Acceptor (R09394, EC 4.1.99.22). Catalysed by GTP 3',8-cyclase / cyclic pyranopterin monophosphate synthase: MOCS1 (105288410).
(2) (8S)-3',8-Cyclo-7,8-dihydroguanosine 5'-triphosphate => Precursor Z. (8S)-3',8-Cyclo-7,8-dihydroguanosine 5'-triphosphate + H2O <=> Precursor Z + Diphosphate (R11372, EC 4.6.1.17). Catalysed by GTP 3',8-cyclase / cyclic pyranopterin monophosphate synthase: MOCS1.
(3) Precursor Z => Molybdopterin. Reaction R09395. No gene is listed for this step.
(4) Molybdopterin => Adenylated molybdopterin. ATP + Molybdopterin <=> Diphosphate + Adenylated molybdopterin (R09726, EC 2.7.7.75). Catalysed by gephyrin: GPHN (105308294).
(5) Adenylated molybdopterin => Molybdoenzyme molybdenum cofactor. Adenylated molybdopterin + Molybdate <=> Molybdoenzyme molybdenum cofactor + AMP + H2O (R09735, EC 2.10.1.1). Catalysed by gephyrin: GPHN.

Further reactions:
- 7,8-Dihydroneopterin 3'-triphosphate => 6-Carboxy-5,6,7,8-tetrahydropterin. 7,8-Dihydroneopterin 3'-triphosphate + H2O <=> 6-Carboxy-5,6,7,8-tetrahydropterin + Acetaldehyde + Triphosphate (R09959, EC 4.1.2.50). Catalysed by 6-pyruvoyltetrahydropterin/6-carboxytetrahydropterin synthase: PTS.
- Dihydrofolate <=> Folate. Dihydrofolate + NAD+ <=> Folate + NADH + H+ (R02235, EC 1.5.1.3). Catalysed by dihydrofolate reductase: DHFR.
- Folate => Tetrahydrofolate. Tetrahydrofolate + 2 NAD+ <=> Folate + 2 NADH + 2 H+ (R00937, EC 1.5.1.3). Catalysed by dihydrofolate reductase: DHFR.
- Tetrahydrofolate <=> THF-L-glutamate. ATP + Tetrahydrofolate + L-Glutamate <=> ADP + Orthophosphate + THF-L-glutamate (R00942, EC 6.3.2.17). Catalysed by folylpolyglutamate synthase: FPGS.
- Folate => Tetrahydrofolate. Tetrahydrofolate + 2 NADP+ <=> Folate + 2 NADPH + 2 H+ (R00940, EC 1.5.1.3). Catalysed by dihydrofolate reductase: DHFR.
- Dihydrofolate <=> Folate. Dihydrofolate + NADP+ <=> Folate + NADPH + H+ (R02236, EC 1.5.1.3). Catalysed by dihydrofolate reductase: DHFR.
- 6-Pyruvoyltetrahydropterin => 6-Lactoyl-5,6,7,8-tetrahydropterin. 6-Lactoyl-5,6,7,8-tetrahydropterin + NADP+ <=> 6-Pyruvoyltetrahydropterin + NADPH + H+ (R04285, EC 1.1.1.184, 1.1.1.21). Catalysed by aldehyde reductase: AKR1B1 (105291641); carbonyl reductase 1: 105295827.
- 6-Lactoyl-5,6,7,8-tetrahydropterin => Tetrahydrobiopterin. Tetrahydrobiopterin + NADP+ <=> 6-Lactoyl-5,6,7,8-tetrahydropterin + NADPH + H+ (R01813, EC 1.1.1.153). Catalysed by sepiapterin reductase: SPR.
- Tetrahydrobiopterin => 4a-Hydroxytetrahydrobiopterin. L-Phenylalanine + Tetrahydrobiopterin + Oxygen <=> L-Tyrosine + 4a-Hydroxytetrahydrobiopterin (R07211, EC 1.14.16.1). Catalysed by phenylalanine-4-hydroxylase: PAH (105288277).
- 4a-Hydroxytetrahydrobiopterin => Dihydrobiopterin. 4a-Hydroxytetrahydrobiopterin <=> Dihydrobiopterin + H2O (R04734, EC 4.2.1.96). Catalysed by 4a-hydroxytetrahydrobiopterin dehydratase: PCBD2 (105293583), PCBD1 (105300141).
- Dihydrobiopterin <=> Tetrahydrobiopterin. Dihydrobiopterin + NADH + H+ <=> Tetrahydrobiopterin + NAD+ (R01793, EC 1.5.1.34). Catalysed by dihydropteridine reductase: QDPR (105295977).
- Tetrahydrobiopterin => 4a-Hydroxytetrahydrobiopterin. L-Tyrosine + Tetrahydrobiopterin + Oxygen <=> 3,4-Dihydroxy-L-phenylalanine + 4a-Hydroxytetrahydrobiopterin (R07212, EC 1.14.16.2). Catalysed by tyrosine 3-monooxygenase: TH (105299526).
- Tetrahydrobiopterin => 4a-Hydroxytetrahydrobiopterin. L-Tryptophan + Tetrahydrobiopterin + Oxygen <=> 5-Hydroxy-L-tryptophan + 4a-Hydroxytetrahydrobiopterin (R07213, EC 1.14.16.4). Catalysed by tryptophan 5-monooxygenase: TPH2 (105301629), TPH1 (105304216).
- Dihydrobiopterin <=> Tetrahydrobiopterin. Dihydrobiopterin + NADPH + H+ <=> Tetrahydrobiopterin + NADP+ (R01794, EC 1.5.1.34). Catalysed by dihydropteridine reductase: QDPR.
- 7,8-Dihydrobiopterin => Tetrahydrobiopterin. Tetrahydrobiopterin + NADP+ <=> 7,8-Dihydrobiopterin + NADPH + H+ (R11765, EC 1.5.1.3). Catalysed by dihydrofolate reductase: DHFR.
- Sepiapterin => 7,8-Dihydrobiopterin. 7,8-Dihydrobiopterin + NADP+ <=> Sepiapterin + NADPH + H+ (R02975, EC 1.1.1.153, 1.1.1.184). Catalysed by sepiapterin reductase: SPR; carbonyl reductase 1: 105295827.
- 6-Pyruvoyltetrahydropterin => 6-(1'-Hydroxy-2'-oxopropyl)-tetrahydropterin. 6-(1'-Hydroxy-2'-oxopropyl)-tetrahydropterin + NADP+ <=> 6-Pyruvoyltetrahydropterin + NADPH + H+ (R11763, EC 1.1.1.153, 1.1.1.213). Catalysed by sepiapterin reductase: SPR; aldo-keto reductase family 1 member C3: 105299187.
- 6-(1'-Hydroxy-2'-oxopropyl)-tetrahydropterin => Tetrahydrobiopterin. Tetrahydrobiopterin + NADP+ <=> 6-(1'-Hydroxy-2'-oxopropyl)-tetrahydropterin + NADPH + H+ (R11764, EC 1.1.1.21). Catalysed by aldehyde reductase: AKR1B1.
- Molybdoenzyme molybdenum cofactor => Thio-molybdenum cofactor. Molybdoenzyme molybdenum cofactor + L-Cysteine + Reduced acceptor + H+ <=> Thio-molybdenum cofactor + L-Alanine + H2O + Acceptor (R11583, EC 2.8.1.9). Catalysed by molybdenum cofactor sulfurtransferase: MOCOS (105293691).
- THF-polyglutamate <=> THF-polyglutamate. ATP + THF-polyglutamate(n) + L-Glutamate <=> ADP + Orthophosphate + THF-polyglutamate(n+1) (R04241, EC 6.3.2.17). Catalysed by folylpolyglutamate synthase: FPGS.
- THF-polyglutamate => Tetrahydrofolate. THF-polyglutamate + (n-1) H2O <=> Tetrahydrofolate + (n-1) L-Glutamate (R04242, EC 3.4.19.9). Catalysed by gamma-glutamyl hydrolase: GGH (105295062).

This pathway is Folate biosynthesis - Pteropus vampyrus (large flying fox).
KEGG pathway pvp00790
Class: Metabolism > Metabolism of cofactors and vitamins

Modules complete in this genome:
- Tetrahydrobiopterin biosynthesis, GTP => BH4 (M00842)
